# Glyoxylate and dicarboxylate metabolism - Shewanella marisflavi
KEGG pathway smav00630
Organism: Shewanella marisflavi (Prokaryotes > Bacteria > other Gammaproteobacteria > Shewanella)
Projected from a reference pathway through KEGG orthologs, so not all of it need apply to this organism.
Class: Metabolism > Carbohydrate metabolism

Glyoxylate cycle (module M00012, complete in this genome)
(1) Acetyl-CoA + Oxaloacetate <=> Citrate. Citrate + CoA <=> Acetyl-CoA + H2O + Oxaloacetate (R00351, EC 2.3.3.1, 2.3.3.5). Catalysed by citrate synthase: CFF01_11095; 2-methylcitrate synthase: CFF01_10270.
(2) Citrate <=> cis-Aconitate. Citrate <=> cis-Aconitate + H2O (R01325, EC 4.2.1.3). Catalysed by aconitate hydratase 2 / 2-methylisocitrate dehydratase: acnB (CFF01_16795).
(3) cis-Aconitate <=> Isocitrate. Isocitrate <=> cis-Aconitate + H2O (R01900, EC 4.2.1.3). Catalysed by aconitate hydratase 2 / 2-methylisocitrate dehydratase: acnB.
(4) Isocitrate => Glyoxylate. Isocitrate <=> Succinate + Glyoxylate (R00479, EC 4.1.3.1). Catalysed by isocitrate/methylisocitrate lyase: CFF01_13085.
(5) Acetyl-CoA + Glyoxylate <=> (S)-Malate. (S)-Malate + CoA <=> Acetyl-CoA + H2O + Glyoxylate (R00472, EC 2.3.3.9). Catalysed by malate synthase: CFF01_13090.
(6) (S)-Malate <=> Oxaloacetate. (S)-Malate + NAD+ <=> Oxaloacetate + NADH + H+ (R00342, EC 1.1.1.37). Catalysed by malate dehydrogenase: CFF01_15170.

Photorespiration (module M00532, partly present)
(1) D-Ribulose 1,5-bisphosphate => 2-Phosphoglycolate + 3-Phospho-D-glycerate. Reaction R03140. No gene is listed for this step.
(2) 2-Phosphoglycolate => Glycolate. 2-Phosphoglycolate + H2O <=> Glycolate + Orthophosphate (R01334, EC 3.1.3.18). Catalysed by phosphoglycolate phosphatase: CFF01_11370, CFF01_01110.
(3) Glycolate + Oxygen <=> Glyoxylate + Hydrogen peroxide. Reaction R00475. No gene is listed for this step.
(4) Hydrogen peroxide => Oxygen. 2 Hydrogen peroxide <=> Oxygen + 2 H2O (R00009, EC 1.11.1.6). Catalysed by catalase: CFF01_14770, CFF01_15405.
(5) From the product of step 3: Glyoxylate + L-Glutamate => 2-Oxoglutarate + Glycine. Glycine + 2-Oxoglutarate <=> Glyoxylate + L-Glutamate (R00372, EC 2.6.1.44). Catalysed by alanine-glyoxylate transaminase / serine-glyoxylate transaminase / serine-pyruvate transaminase: CFF01_01435.
  Alternative to step 5: Glyoxylate => Glycine. L-Alanine + Glyoxylate <=> Pyruvate + Glycine (R00369, EC 2.6.1.44). Catalysed by alanine-glyoxylate transaminase / serine-glyoxylate transaminase / serine-pyruvate transaminase: CFF01_01435.
(6) Glycine => L-Serine. 5,10-Methylenetetrahydrofolate + Glycine + H2O <=> Tetrahydrofolate + L-Serine (R00945, EC 2.1.2.1). Catalysed by glycine hydroxymethyltransferase: glyA (CFF01_13470).
(7) L-Serine + Glyoxylate <=> Hydroxypyruvate + Glycine (R00588, EC 2.6.1.45). Catalysed by alanine-glyoxylate transaminase / serine-glyoxylate transaminase / serine-pyruvate transaminase: CFF01_01435.
(8) Hydroxypyruvate => D-Glycerate. D-Glycerate + NAD+ <=> Hydroxypyruvate + NADH + H+ (R01388, EC 1.1.1.29). Catalysed by glycerate dehydrogenase: CFF01_15070.
(9) D-Glycerate => 3-Phospho-D-glycerate. Reaction R01514. No gene is listed for this step.
(10) From the product of step 7: Glycine => Ammonia. Glycine + Tetrahydrofolate + NAD+ <=> 5,10-Methylenetetrahydrofolate + Ammonia + CO2 + NADH + H+ (R01221, EC 1.4.1.27). Catalysed by glycine cleavage system P protein (glycine dehydrogenase): CFF01_04025; dihydrolipoyl dehydrogenase: lpdA (CFF01_16820); glycine cleavage system T protein (aminomethyltransferase): gcvT (CFF01_04015); glycine cleavage system H protein: gcvH (CFF01_04020).

Further reactions
  Acetyl-CoA => Acetoacetyl-CoA. 2 Acetyl-CoA <=> CoA + Acetoacetyl-CoA (R00238, EC 2.3.1.9). Catalysed by acetyl-CoA C-acetyltransferase: CFF01_11015.
  Formate <=> CO2. Formate + NAD+ <=> H+ + CO2 + NADH (R00519, EC 1.17.1.9). Catalysed by formate dehydrogenase major subunit: CFF01_00285, CFF01_00305, CFF01_15460; formate dehydrogenase iron-sulfur subunit: CFF01_00290, CFF01_00310; formate dehydrogenase subunit gamma: CFF01_00295, CFF01_00315.
  Glycolate <=> Glyoxylate. Glycolate + NAD+ <=> Glyoxylate + NADH + H+ (R00717, EC 1.1.1.29). Catalysed by glycerate dehydrogenase: CFF01_15070.
  L-Glutamate => L-Glutamine. ATP + L-Glutamate + Ammonia <=> ADP + Orthophosphate + L-Glutamine (R00253, EC 6.3.1.2). Catalysed by glutamine synthetase: glnA (CFF01_17570), CFF01_14525.
  D-Glycerate <=> 2-Hydroxy-3-oxopropanoate. D-Glycerate + NAD+ <=> 2-Hydroxy-3-oxopropanoate + NADH + H+ (R01745, EC 1.1.1.60). Catalysed by 2-hydroxy-3-oxopropionate reductase: CFF01_11300.
  D-Glycerate <=> 2-Hydroxy-3-oxopropanoate. D-Glycerate + NADP+ <=> 2-Hydroxy-3-oxopropanoate + NADPH + H+ (R01747, EC 1.1.1.60). Catalysed by 2-hydroxy-3-oxopropionate reductase: CFF01_11300.
  D-Glycerate => 2-Phospho-D-glycerate. D-Glycerate + ATP <=> 2-Phospho-D-glycerate + ADP (R08572, EC 2.7.1.165). Catalysed by glycerate 2-kinase: CFF01_06620.
  Acetate => Acetyl-CoA. ATP + Acetate + CoA <=> AMP + Diphosphate + Acetyl-CoA (R00235, EC 6.2.1.1). Catalysed by acetyl-CoA synthetase: acs (CFF01_11655).
  4-Hydroxy-2-oxoglutarate <=> Pyruvate + Glyoxylate (R00470, EC 4.1.3.42). Catalysed by 2-dehydro-3-deoxyphosphogluconate aldolase / (4S)-4-hydroxy-2-oxoglutarate aldolase: CFF01_09100.
  N-Formylderivatives => Formate. 10-Formyltetrahydrofolate + H2O <=> Formate + Tetrahydrofolate (R00944, EC 3.5.1.10). Catalysed by formyltetrahydrofolate deformylase: purU (CFF01_06115).

Modules complete in this genome
  Glyoxylate cycle (M00012)
  Glycine cleavage system (M00621)
